Steroid biosynthesis - Hipposideros armiger (great roundleaf bat)
KEGG pathway hai00100
Organism: Hipposideros armiger (great roundleaf bat) (Eukaryotes > Animals > Mammals > Chiroptera)
Projected from a reference pathway through KEGG orthologs, so not all of it need apply to this organism.
Class: Metabolism > Lipid metabolism

Cholesterol biosynthesis, FPP => cholesterol (module M00101, complete in this genome):
1. trans,trans-Farnesyl diphosphate => Presqualene diphosphate. 2 trans,trans-Farnesyl diphosphate <=> Diphosphate + Presqualene diphosphate (R00702, EC 2.5.1.21). Catalysed by farnesyl-diphosphate farnesyltransferase: FDFT1 (109379549).
2. Presqualene diphosphate => Squalene. Presqualene diphosphate + NADPH + H+ <=> Diphosphate + Squalene + NADP+ (R02872, EC 2.5.1.21). Catalysed by farnesyl-diphosphate farnesyltransferase: FDFT1.
3. Squalene => (S)-2,3-Epoxysqualene. Squalene + Oxygen + [Reduced NADPH---hemoprotein reductase] <=> (S)-2,3-Epoxysqualene + [Oxidized NADPH---hemoprotein reductase] + H2O (R02874, EC 1.14.14.17). Catalysed by squalene monooxygenase: SQLE (109383232).
4. (S)-2,3-Epoxysqualene <=> Lanosterol (R03199, EC 5.4.99.7). Catalysed by lanosterol synthase: LSS (109373831).
5. Lanosterol => 4,4-Dimethyl-5alpha-cholesta-8,14,24-trien-3beta-ol. Lanosterol + 3 [Reduced NADPH---hemoprotein reductase] + 3 Oxygen <=> 4,4-Dimethyl-5alpha-cholesta-8,14,24-trien-3beta-ol + Formate + 3 [Oxidized NADPH---hemoprotein reductase] + 4 H2O (R05640, EC 1.14.14.154). Catalysed by sterol 14alpha-demethylase: CYP51A1 (109378118).
6. 4,4-Dimethyl-5alpha-cholesta-8,14,24-trien-3beta-ol => 14-Demethyllanosterol. 14-Demethyllanosterol + NADP+ <=> 4,4-Dimethyl-5alpha-cholesta-8,14,24-trien-3beta-ol + NADPH + H+ (R05639, EC 1.3.1.70). Catalysed by Delta14-sterol reductase: TM7SF2 (109384274); Delta14-sterol reductase (lamin-B receptor): LBR (109391472).
7. 14-Demethyllanosterol => 4alpha-Methylzymosterol-4-carboxylate. 14-Demethyllanosterol + 6 Ferrocytochrome b5 + 3 Oxygen + 6 H+ <=> 4alpha-Methylzymosterol-4-carboxylate + 6 Ferricytochrome b5 + 4 H2O (R07509, EC 1.14.18.9). Catalysed by methylsterol monooxygenase: MSMO1 (109386939).
8. 4alpha-Methylzymosterol-4-carboxylate => 3-Keto-4-methylzymosterol. 4alpha-Methylzymosterol-4-carboxylate + NADP+ <=> 3-Keto-4-methylzymosterol + NADPH + H+ + CO2 (R07494, EC 1.1.1.170). Catalysed by sterol-4alpha-carboxylate 3-dehydrogenase (decarboxylating): NSDHL (109394344).
9. 3-Keto-4-methylzymosterol => 4alpha-Methylzymosterol. 3-Keto-4-methylzymosterol + NADPH + H+ <=> 4alpha-Methylzymosterol + NADP+ (R07495, EC 1.1.1.270). Catalysed by 17beta-estradiol 17-dehydrogenase / 3beta-hydroxysteroid 3-dehydrogenase: HSD17B7 (109392309).
10. 4alpha-Methylzymosterol => 4alpha-Carboxy-5alpha-cholesta-8,24-dien-3beta-ol. 4alpha-Methylzymosterol + 6 Ferrocytochrome b5 + 3 Oxygen + 6 H+ <=> 4alpha-Carboxy-5alpha-cholesta-8,24-dien-3beta-ol + 6 Ferricytochrome b5 + 4 H2O (R12403, EC 1.14.18.9). Catalysed by methylsterol monooxygenase: MSMO1.
11. 4alpha-Carboxy-5alpha-cholesta-8,24-dien-3beta-ol => Zymosterone. 4alpha-Carboxy-5alpha-cholesta-8,24-dien-3beta-ol + NADP+ <=> Zymosterone + NADPH + H+ + CO2 (R12404, EC 1.1.1.170). Catalysed by sterol-4alpha-carboxylate 3-dehydrogenase (decarboxylating): NSDHL.
12. Zymosterone => Zymosterol. Zymosterone + NADPH + H+ <=> Zymosterol + NADP+ (R12405, EC 1.1.1.270). Catalysed by 17beta-estradiol 17-dehydrogenase / 3beta-hydroxysteroid 3-dehydrogenase: HSD17B7.
13. Zymosterol <=> 5alpha-Cholest-8-en-3beta-ol. Zymosterol + NADPH + H+ <=> 5alpha-Cholest-8-en-3beta-ol + NADP+ (R07498, EC 1.3.1.72). Catalysed by Delta24-sterol reductase: DHCR24 (109372611).
14. 5alpha-Cholest-8-en-3beta-ol => Lathosterol. Lathosterol <=> 5alpha-Cholest-8-en-3beta-ol (R03353, EC 5.3.3.5). Catalysed by cholestenol Delta-isomerase: EBP (109374804).
15. Lathosterol => 7-Dehydrocholesterol. Lathosterol + 2 Ferrocytochrome b5 + Oxygen + 2 H+ <=> 7-Dehydrocholesterol + 2 Ferricytochrome b5 + 2 H2O (R07215, EC 1.14.19.20). Catalysed by Delta7-sterol 5-desaturase: SC5D (109395291).
16. 7-Dehydrocholesterol => Cholesterol. Cholesterol + NAD+ <=> 7-Dehydrocholesterol + NADH + H+ (R01451, EC 1.3.1.21). Catalysed by 7-dehydrocholesterol reductase: DHCR7 (109389313). Alternatively: Cholesterol + NADP+ <=> 7-Dehydrocholesterol + NADPH + H+ (R01456, EC 1.3.1.21). Catalysed by 7-dehydrocholesterol reductase: DHCR7.

Cholecalciferol biosynthesis (module M00103, complete in this genome):
1. 7-Dehydrocholesterol => Vitamin D3. 7-Dehydrocholesterol + hn <=> Vitamin D3 (R03311). Non-enzymatic.
2. Vitamin D3 => Calcidiol. Calcidiol + [Oxidized NADPH---hemoprotein reductase] + H2O <=> Vitamin D3 + [Reduced NADPH---hemoprotein reductase] + Oxygen (R03611, EC 1.14.14.24). Catalysed by vitamin D 25-hydroxylase: CYP2R1 (109388260).
3. Calcidiol => Calcitriol. Calcidiol + 2 Reduced adrenal ferredoxin + 2 H+ + Oxygen <=> Calcitriol + Oxidized adrenal ferredoxin + H2O (R03610, EC 1.14.15.18). Catalysed by calcidiol 1-monooxygenase (25-hydroxyvitamin D3 1alpha-hydroxylase): CYP27B1 (109390756).

Further reactions:
  Obtusifoliol => 4alpha-Methyl-5alpha-ergosta-8,14,24(28)-trien-3beta-ol. Obtusifoliol + 3 [Reduced NADPH---hemoprotein reductase] + 3 Oxygen <=> 4alpha-Methyl-5alpha-ergosta-8,14,24(28)-trien-3beta-ol + Formate + 3 [Oxidized NADPH---hemoprotein reductase] + 4 H2O (R05731, EC 1.14.14.154). Catalysed by sterol 14alpha-demethylase: CYP51A1.
  4alpha-Methyl-5alpha-ergosta-8,14,24(28)-trien-3beta-ol => 4alpha-Methylfecosterol. 4alpha-Methyl-5alpha-ergosta-8,14,24(28)-trien-3beta-ol + NADPH + H+ <=> 4alpha-Methylfecosterol + NADP+ (R07483, EC 1.3.1.70). Catalysed by Delta14-sterol reductase: TM7SF2.
  4alpha-Methylfecosterol <=> 24-Methylenelophenol (R07484, EC 5.3.3.5). Catalysed by cholestenol Delta-isomerase: EBP.
  Delta7-Avenasterol => 5-Dehydroavenasterol. Delta7-Avenasterol + 2 Ferrocytochrome b5 + Oxygen + 2 H+ <=> 5-Dehydroavenasterol + 2 Ferricytochrome b5 + 2 H2O (R07486, EC 1.14.19.20). Catalysed by Delta7-sterol 5-desaturase: SC5D.
  5-Dehydroavenasterol <=> Isofucosterol (R07487, EC 1.3.1.21). Catalysed by 7-dehydrocholesterol reductase: DHCR7.
  Isofucosterol => beta-Sitosterol. Isofucosterol + NADPH + H+ <=> beta-Sitosterol + NADP+ (R07488, EC 1.3.1.-). Catalysed by Delta24-sterol reductase: DHCR24.
  Episterol => 5-Dehydroepisterol. Episterol + 2 Ferrocytochrome b5 + Oxygen + 2 H+ <=> 5-Dehydroepisterol + 2 Ferricytochrome b5 + 2 H2O (R07491, EC 1.14.19.20). Catalysed by Delta7-sterol 5-desaturase: SC5D.
  5-Dehydroepisterol <=> 24-Methylenecholesterol (R07492, EC 1.3.1.21). Catalysed by 7-dehydrocholesterol reductase: DHCR7.
  24-Methylenecholesterol => Campesterol. 24-Methylenecholesterol + NADPH + H+ <=> Campesterol + NADP+ (R07493, EC 1.3.1.-). Catalysed by Delta24-sterol reductase: DHCR24.
  Episterol => 5,7,24(28)-Ergostatrienol. Episterol + 2 Ferrocytochrome b5 + Oxygen + 2 H+ <=> 5,7,24(28)-Ergostatrienol + 2 Ferricytochrome b5 + 2 H2O (R07505). Catalysed by Delta7-sterol 5-desaturase: SC5D.
  24-Methylenecholesterol => 24-epi-Campesterol. 24-Methylenecholesterol + NADPH + H+ <=> 24-epi-Campesterol + NADP+ (R11096, EC 1.3.1.-). Catalysed by Delta24-sterol reductase: DHCR24.
  Lanosterol <=> 24,25-Dihydrolanosterol. Lanosterol + NADPH + H+ <=> 24,25-Dihydrolanosterol + NADP+ (R03689, EC 1.3.1.72). Catalysed by Delta24-sterol reductase: DHCR24.
  Lanosterol => 4,4-Dimethyl-5alpha-cholesta-8,14,24-trien-3beta-ol. Lanosterol + 6 Reduced ferredoxin + 6 H+ + 3 Oxygen <=> 4,4-Dimethyl-5alpha-cholesta-8,14,24-trien-3beta-ol + Formate + 6 Oxidized ferredoxin + 4 H2O (R12323, EC 1.14.15.36). Catalysed by sterol 14alpha-demethylase: CYP51A1.
  14-Demethyllanosterol <=> 4,4-Dimethyl-5alpha-cholesta-8-en-3beta-ol. 14-Demethyllanosterol + NADPH + H+ <=> 4,4-Dimethyl-5alpha-cholesta-8-en-3beta-ol + NADP+ (R07499, EC 1.3.1.72). Catalysed by Delta24-sterol reductase: DHCR24.
  Zymosterol <=> 5alpha-Cholesta-7,24-dien-3beta-ol (R04804, EC 5.3.3.5). Catalysed by cholestenol Delta-isomerase: EBP.
  7-Dehydrodesmosterol <=> 7-Dehydrocholesterol. 7-Dehydrodesmosterol + NADPH + H+ <=> 7-Dehydrocholesterol + NADP+ (R07507, EC 1.3.1.72). Catalysed by Delta24-sterol reductase: DHCR24.
  Lathosterol <=> 5alpha-Cholesta-7,24-dien-3beta-ol. Lathosterol + NADP+ <=> 5alpha-Cholesta-7,24-dien-3beta-ol + NADPH + H+ (R05703, EC 1.3.1.72). Catalysed by Delta24-sterol reductase: DHCR24.
  Cholesterol <=> Desmosterol. Cholesterol + NADP+ <=> Desmosterol + H+ + NADPH (R01457, EC 1.3.1.72). Catalysed by Delta24-sterol reductase: DHCR24.
  Cholesterol <=> Cholesterol ester. Acyl-CoA + Cholesterol <=> CoA + Cholesterol ester (R01461, EC 2.3.1.26). Catalysed by sterol O-acyltransferase: SOAT1 (109384905), SOAT2 (109391779).
  Cholesterol ester => Cholesterol. Cholesterol ester + H2O <=> Cholesterol + Fatty acid (R01462, EC 3.1.1.13). Catalysed by lysosomal acid lipase/cholesteryl ester hydrolase: 109377125; bile salt-stimulated lipase: CEL (109382351).
  Calcidiol => Secalciferol. Calcidiol + 2 Reduced adrenal ferredoxin + 2 H+ + Oxygen <=> Secalciferol + 2 Oxidized adrenal ferredoxin + H2O (R09516, EC 1.14.15.16). Catalysed by vitamin D3 24-hydroxylase: CYP24A1 (109381840).
  Calcitriol => Calcitetrol. Calcitriol + 2 Reduced adrenal ferredoxin + 2 H+ + Oxygen <=> Calcitetrol + 2 Oxidized adrenal ferredoxin + H2O (R09515, EC 1.14.15.16). Catalysed by vitamin D3 24-hydroxylase: CYP24A1.

Compounds on the reference map, across all species:
Cholesterol; trans,trans-Farnesyl diphosphate; Squalene; (S)-2,3-Epoxysqualene; 7-Dehydrocholesterol; Lathosterol; Calcidiol; Calcitriol; Ergosterol; Lanosterol; beta-Sitosterol; Campesterol; Desmosterol; Cycloartenol; Obtusifoliol; Cycloeucalenol; Cholesterol ester; Presqualene diphosphate; 5alpha-Cholest-8-en-3beta-ol; Fecosterol; 4alpha-Methylzymosterol; 7-Dehydrodesmosterol; 14-Demethyllanosterol; 24,25-Dihydrolanosterol; Zymosterol; 5alpha-Cholesta-7,24-dien-3beta-ol; Ergosta-5,7,22,24(28)-tetraen-3beta-ol; Vitamin D2; Stigmasterol; Vitamin D3; Secalciferol; Brassicasterol; Isofucosterol; 24-Methylidenecycloartanol; 4,4-Dimethyl-5alpha-cholesta-8,14,24-trien-3beta-ol; 4alpha-Methyl-5alpha-ergosta-8,14,24(28)-trien-3beta-ol; 24-Methylenelophenol; 24-Ethylidenelophenol; 4alpha-Methylfecosterol; Episterol; 5-Dehydroepisterol; 24-Methylenecholesterol; Delta7-Avenasterol; 5-Dehydroavenasterol; 4alpha-Methylzymosterol-4-carboxylate; 3-Keto-4-methylzymosterol; 4,4-Dimethyl-5alpha-cholesta-8-en-3beta-ol; Calcitetrol; 24-epi-Campesterol; 4alpha-Carboxy-5alpha-cholesta-8,24-dien-3beta-ol; 3beta-Hydroxy-4beta,14alpha-dimethyl-9beta,19-cyclo-5alpha-ergost-24(24(1))-en-4alpha-carboxylate; 3beta-Hydroxyergosta-7,24(24(1))-dien-4alpha-carboxylate; 4alpha-Carboxy-stigmasta-7,24(24(1))-dien-3beta-ol; Cycloeucalenone; Episterone; Avenastenone; Zymosterone

Modules complete in this genome:
  Cholecalciferol biosynthesis (M00103)
  Cholesterol biosynthesis, FPP => cholesterol (M00101)

Related pathways:
  Primary bile acid biosynthesis; Steroid hormone biosynthesis; Terpenoid backbone biosynthesis
